Pathway: Naphthalene degradation - Radiobacillus deserti
KEGG pathway aqt00626
Organism: Radiobacillus deserti (Prokaryotes > Bacteria > Bacilli > Radiobacillus)
Derived from the reference map by orthology, which does not show that the pathway is active here.
Class: Metabolism > Xenobiotics biodegradation and metabolism

Reactions:
* 1-Hydroxymethylnaphthalene => 1-Naphthaldehyde. 1-Hydroxymethylnaphthalene + NAD+ <=> 1-Naphthaldehyde + NADH + H+ (R06917, EC 1.1.1.1). Catalysed by S-(hydroxymethyl)glutathione dehydrogenase / alcohol dehydrogenase: FN924_05525.
* (2-Naphthyl)methanol => 2-Naphthaldehyde. (2-Naphthyl)methanol + NAD+ <=> 2-Naphthaldehyde + NADH + H+ (R06927, EC 1.1.1.1). Catalysed by S-(hydroxymethyl)glutathione dehydrogenase / alcohol dehydrogenase: FN924_05525.
